# Photosynthesis > photophosphorylation > photosystem II > assembly > stabilizing factor (Psb33)

Organism: Beta vulgaris subsp. vulgaris
Source: MapMan bin assignment (MapMan store resource 534)

Genes assigned to this bin (1):
- bv1_021480_jwcm

Identifier: 1.1.1.3.12
Parent bin: Photosynthesis > photophosphorylation > photosystem II > assembly
